S-adenosyl-L-methionine biosynthesis in Ceraceosorus bombacis

Class: Amino-acid biosynthesis. Proteins placed by automatic annotation (unreviewed entries).

Sub-pathway: S-adenosyl-L-methionine from L-methionine
Step 1 of 1: methionine adenosyltransferase (EC 2.5.1.6). Genes: A0A0P1BP68
  L-methionine + ATP + H2O = S-adenosyl-L-methionine + phosphate + diphosphate [RHEA:21080]
